One subsystem of 16bestgem Fragilariopsis cylindrus, a genome-scale metabolic model of Fragilariopsis cylindrus: 5 reactions and 5 genes.

- 3-dehydroquinate <=> H2O + 3-dehydroshikimate in the cytosol. 3-Dehydroquinate hydro-lyase, encoded by (FRACYDRAFT_234949) or (FRACYDRAFT_291510).
- H+ + 3-dehydroshikimate + NADPH => shikimate + NADP+ in the cytosol. shikimate dehydrogenase, encoded by FRACYDRAFT_234949.
- shikimate + ATP => H+ + shikimate 3-phosphate + ADP in the cytosol. shikimate kinase, encoded by (FRACYDRAFT_162551) or (FRACYDRAFT_234949).
- shikimate 3-phosphate + phosphoenolpyruvate <=> phosphate + 5-enolpyruvoyl-shikimate 3-phosphate in the cytosol. 3-phosphoshikimate 1-carboxyvinyltransferase, encoded by (FRACYDRAFT_234949) or (FRACYDRAFT_226008).
- 5-enolpyruvoyl-shikimate 3-phosphate => chorismate + phosphate in the cytosol. chorismate synthase, encoded by FRACYDRAFT_228674.

Subsystem: chorismate biosynthesis from 3-dehydroquinate